Organism: Zea mays
Source: MapMan bin assignment (PLAZA 5.0)

Assembly factor (2):
- LOC100216595 (uncharacterized LOC100216595)
- LOC100284070 (uncharacterized LOC100284070)

Cleavage factor (9):
- Zm00001eb091410
- Zm00001eb006370
- Zm00001eb207600
- Zm00001eb324360
- Zm00001eb380340
- Zm00001eb350190
- Zm00001eb324920
- LOC103628913 (uncharacterized LOC103628913)
- LOC100278920 (uncharacterized LOC100278920)

Processing endonuclease (2):
- LOC100276745 (uncharacterized LOC100276745)
- LOC100276770 (uncharacterized LOC100276770)

MapMan bin: Protein biosynthesis > ribosome biogenesis > rRNA biosynthesis > ITS1 rRNA removal
Identifier: 17.1.1.8
Parent bin: Protein biosynthesis > ribosome biogenesis > rRNA biosynthesis
Child terms with annotated genes: Protein biosynthesis > ribosome biogenesis > rRNA biosynthesis > ITS1 rRNA removal > assembly factor (BRX1) (2); Protein biosynthesis > ribosome biogenesis > rRNA biosynthesis > ITS1 rRNA removal > pre-rRNA cleavage factor (SLX9) (9); Protein biosynthesis > ribosome biogenesis > rRNA biosynthesis > ITS1 rRNA removal > pre-rRNA processing endonuclease (NOB1) (2)
